Chloroalkane and chloroalkene degradation - Mucilaginibacter daejeonensis
KEGG pathway mdj00625
Organism: Mucilaginibacter daejeonensis (Prokaryotes > Bacteria > Bacteroidota > Mucilaginibacter)
Genes are placed on KEGG's reference pathway by orthology. The organism may not use every step.
Class: Metabolism > Xenobiotics biodegradation and metabolism

[Reactions]
* Formaldehyde => Formate. Formaldehyde + NAD+ + H2O <=> Formate + NADH + H+ (R00604, EC 1.2.1.46). Catalysed by glutathione-independent formaldehyde dehydrogenase: LLH06_13050.
* trans-3-Chloro-2-propene-1-ol => trans-3-Chloroallyl aldehyde. trans-3-Chloro-2-propene-1-ol + NAD+ <=> trans-3-Chloroallyl aldehyde + NADH + H+ (R05233, EC 1.1.1.1). Catalysed by S-(hydroxymethyl)glutathione dehydrogenase / alcohol dehydrogenase: LLH06_07330.
* cis-3-Chloro-2-propene-1-ol => cis-3-Chloroallyl aldehyde. cis-3-Chloro-2-propene-1-ol + NAD+ <=> cis-3-Chloroallyl aldehyde + NADH + H+ (R05234, EC 1.1.1.1). Catalysed by S-(hydroxymethyl)glutathione dehydrogenase / alcohol dehydrogenase: LLH06_07330.
